(R)-mevalonate biosynthesis in Pipistrellus kuhlii

Class: Metabolic intermediate biosynthesis. Proteins placed by automatic annotation (unreviewed entries).

Sub-pathway: (R)-mevalonate from acetyl-CoA
Step 2 of 3: hydroxymethylglutaryl-CoA synthase (EC 2.3.3.10). Genes: mPipKuh1_006249 (A0A7J7TVW5), mPipKuh1_006248 (A0A7J7YWA8)
  acetoacetyl-CoA + acetyl-CoA + H2O = (3S)-3-hydroxy-3-methylglutaryl-CoA + CoA + H(+) [RHEA:10188]
Step 3 of 3: hydroxymethylglutaryl-CoA reductase (NADPH) (EC 1.1.1.34). Genes: mPipKuh1_006247 (A0A7J7YWM2)
  (R)-mevalonate + 2 NADP(+) + CoA = (3S)-3-hydroxy-3-methylglutaryl-CoA + 2 NADPH + 2 H(+) [RHEA:15989]
